Carbohydrate-active enzymes of one genome, by CAZy family (locus or protein name [GenBank protein]).
Glycoside Hydrolases (GH) in 3 proteins; GlycosylTransferases (GT) in 27 proteins; Carbohydrate Esterases (CE) in 1 proteins; Carbohydrate-Binding Modules (CBM) in 1 proteins

GH23
  NCTC13255_00817 (SlT) [VEI84634.1]
GH23+CBM50
  NCTC13255_00627 (MltD) [VEI84450.1]
GHnc
  NCTC13255_01536 [VEI85335.1]
GT2
  NCTC13255_01176 (WaaV) [VEI84982.1]
  NCTC13255_01168 (Kfoc_1) [VEI84974.1]
  NCTC13255_01431 (Hyad_2) [VEI85231.1]
  NCTC13255_01455 (Hyad_4) [VEI85255.1]
  NCTC13255_01159 (PglI) [VEI84965.1]
  NCTC13255_01434 (Hyad_3) [VEI85234.1]
  NCTC13255_01170 (Kfoc_2) [VEI84976.1]
  NCTC13255_01167 (fragment) [VEI84973.1]
GT2+GT2
  NCTC13255_01166 (Hyad_1) (fragment) [VEI84972.1]
GT4
  NCTC13255_01158 (PglJ) [VEI84964.1]
  NCTC13255_01156 (PglA) [VEI84962.1]
  NCTC13255_01160 (PglH) [VEI84966.1]
GT9
  NCTC13255_01164 (WaaC) [VEI84970.1]
  NCTC13255_01177 (WaaF) [VEI84983.1]
GT19
  NCTC13255_00278 (LpxB) [VEI84118.1]
GT28
  NCTC13255_01072 (MurG) [VEI84878.1]
GT30
  NCTC13255_00681 (KdtA) [VEI84504.1]
GT42
  NCTC13255_01171 [VEI84977.1]
  NCTC13255_01449 [VEI85249.1]
GT51
  NCTC13255_00490 (PbpA) [VEI84318.1]
GT66
  NCTC13255_01157 (PglB) [VEI84963.1]
GT82
  NCTC13255_01169 [VEI84975.1]
GT107+GT107
  NCTC13255_01423 [VEI85223.1]
GT119
  NCTC13255_01308 (MrdB) [VEI85112.1]
  NCTC13255_01071 (FtsW) [VEI84877.1]
GTnc
  NCTC13255_01340 [VEI85142.1]
  NCTC13255_01436 [VEI85236.1]
CE11
  NCTC13255_00135 (LpxC) [VEI83976.1]

This is Campylobacter jejuni NCTC13255.